# Cell cycle organisation > mitosis and meiosis > metaphase to anaphase transition > Anaphase-Promoting Complex/Cyclosome (APC/C)-dependent ubiquitination > APC/C E3 ubiquitin protein ligase complex > arc lamp subcomplex

Organism: Carpinus fangiana
Source: MapMan bin assignment (PLAZA 5.0)

Cell cycle organisation > mitosis and meiosis > metaphase to anaphase transition > Anaphase-Promoting Complex/Cyclosome (APC/C)-dependent ubiquitination > APC/C E3 ubiquitin protein ligase complex > arc lamp subcomplex > component APC3 (3):
- Cfa003198
- Cfa011406
- Cfa022856

Cell cycle organisation > mitosis and meiosis > metaphase to anaphase transition > Anaphase-Promoting Complex/Cyclosome (APC/C)-dependent ubiquitination > APC/C E3 ubiquitin protein ligase complex > arc lamp subcomplex > component APC6 (2):
Cfa023795 Cfa019555

Cell cycle organisation > mitosis and meiosis > metaphase to anaphase transition > Anaphase-Promoting Complex/Cyclosome (APC/C)-dependent ubiquitination > APC/C E3 ubiquitin protein ligase complex > arc lamp subcomplex > component APC7 (1):
- Cfa015360

Cell cycle organisation > mitosis and meiosis > metaphase to anaphase transition > Anaphase-Promoting Complex/Cyclosome (APC/C)-dependent ubiquitination > APC/C E3 ubiquitin protein ligase complex > arc lamp subcomplex > component APC8 (2):
- Cfa023754
- Cfa019062

Identifier: 13.3.3.1.1.2
Parent bin: Cell cycle organisation > mitosis and meiosis > metaphase to anaphase transition > Anaphase-Promoting Complex/Cyclosome (APC/C)-dependent ubiquitination > APC/C E3 ubiquitin protein ligase complex
Child terms with annotated genes: Cell cycle organisation > mitosis and meiosis > metaphase to anaphase transition > Anaphase-Promoting Complex/Cyclosome (APC/C)-dependent ubiquitination > APC/C E3 ubiquitin protein ligase complex > arc lamp subcomplex > component APC3 (3); Cell cycle organisation > mitosis and meiosis > metaphase to anaphase transition > Anaphase-Promoting Complex/Cyclosome (APC/C)-dependent ubiquitination > APC/C E3 ubiquitin protein ligase complex > arc lamp subcomplex > component APC6 (2); Cell cycle organisation > mitosis and meiosis > metaphase to anaphase transition > Anaphase-Promoting Complex/Cyclosome (APC/C)-dependent ubiquitination > APC/C E3 ubiquitin protein ligase complex > arc lamp subcomplex > component APC7 (1); Cell cycle organisation > mitosis and meiosis > metaphase to anaphase transition > Anaphase-Promoting Complex/Cyclosome (APC/C)-dependent ubiquitination > APC/C E3 ubiquitin protein ligase complex > arc lamp subcomplex > component APC8 (2)
